MapMan bin: redox > misc;redox > ascorbate and glutathione;N-metabolism > nitrate metabolism > NR
Species: Chlamydomonas reinhardtii
Database: MapMan bin assignment (MapMan 3, JGI v5.5)
Parent bin: redox > misc;redox > ascorbate and glutathione;N-metabolism > nitrate metabolism

Genes assigned to this bin (1):
- CHLRE_16g659350v5 (uncharacterized protein)
